Beta oxidation of di-unsaturated fatty acids (n-6) (mitochondrial) in Haemonchus contortus
Subsystem of L4mf_union_c (haecon-GEM), a genome-scale metabolic model of Haemonchus contortus. It holds 11 reactions and 9 genes.

reaction | equation | compartment | EC | gene rule | PMID
MAR03281 | H2O + trans,cis,cis-2,7,10-hexadecatrienoyl-CoA → (3S)-3-hydroxy-cis,cis-palmito-7,10-dienoyl-CoA | mitochondria | 4.2.1.17 | V3C99_004001 and V3C99_005832 and V3C99_013974 | -
MAR03282 | (3S)-3-hydroxy-cis,cis-palmito-7,10-dienoyl-CoA + NAD+ → 3-oxo-cis,cis-7,10-hexadecadienoyl-CoA + H+ + NADH | mitochondria | 1.1.1.35, 1.1.1.211 | V3C99_005832 and V3C99_009075 and V3C99_018939 | -
MAR03283 | 3-oxo-cis,cis-7,10-hexadecadienoyl-CoA + CoA → acetyl-CoA + cis,cis-myristo-5,8-dienoyl-CoA | mitochondria | 2.3.1.16, 1.1.1.211 | V3C99_000507 and V3C99_002456 and V3C99_005832 | -
MAR03285 | H2O + trans-2-cis,cis-5,8-tetradecatrienoyl-CoA → 3(S)-hydroxy-(5Z,8Z)-tetradecadienoyl-CoA | mitochondria | 4.2.1.17 | V3C99_004001 and V3C99_005832 and V3C99_013974 | -
MAR03286 | 3(S)-hydroxy-(5Z,8Z)-tetradecadienoyl-CoA + NAD+ → 3-oxo-cis,cis-5,8-tetradecadienoyl-CoA + H+ + NADH | mitochondria | 1.1.1.35, 1.1.1.211 | V3C99_005832 and V3C99_009075 and V3C99_018939 | -
MAR03287 | 3-oxo-cis,cis-5,8-tetradecadienoyl-CoA + CoA → acetyl-CoA + cis,cis-3,6-dodecadienoyl-CoA | mitochondria | 2.3.1.16, 1.1.1.211 | V3C99_000507 and V3C99_002456 and V3C99_005832 | -
MAR03288: cis,cis-3,6-Dodecadienoyl-CoA delta3-cis-delta2-trans-isomerase | cis,cis-3,6-dodecadienoyl-CoA → trans,cis-lauro-2,6-dienoyl-CoA | mitochondria | 5.3.3.8, 5.3.3.- | V3C99_011883 or V3C99_013502 or V3C99_013974 | -
MAR03290 | H2O + trans,cis-lauro-2,6-dienoyl-CoA → (3S)-3-hydroxydodec-cis-6-enoyl-CoA | mitochondria | 4.2.1.17 | V3C99_004001 and V3C99_005832 and V3C99_013974 | -
MAR03292 | (3S)-3-hydroxydodec-cis-6-enoyl-CoA + NAD+ → 3-oxolaur-6-cis-enoyl-CoA + H+ + NADH | mitochondria | 1.1.1.35, 1.1.1.211 | V3C99_005832 and V3C99_009075 and V3C99_018939 | -
MAR03293 | 3-oxolaur-6-cis-enoyl-CoA + CoA → 4-cis-decenoyl-CoA + acetyl-CoA | mitochondria | 2.3.1.16, 1.1.1.211 | V3C99_000507 and V3C99_002456 and V3C99_005832 | -
MAR03298 | trans-3-decenoyl-CoA → (2E)-decenoyl-CoA | mitochondria | 5.3.3.8 | V3C99_013502 | -